Organism: Coccomyxa subellipsoidea C-169. Proteins placed by automatic annotation (unreviewed entries).

Member: gluconokinase (EC 2.7.1.12). Genes: COCSUDRAFT_83483 (I0YUM3)
  D-gluconate + ATP = 6-phospho-D-gluconate + ADP + H(+) [RHEA:19433]

Pathway: D-gluconate degradation (carbohydrate acid metabolism) in Coccomyxa subellipsoidea C-169.
